Aliivibrio_finisterrensis_MAG_02_testmultiplegenomes (TheMEMOLab/SalmonMicrobialGenomeAtlas_SMGA): Vitamin B6 metabolism
Organism: Aliivibrio finisterrensis
14 reactions and 9 genes.

- D-Erythrose 4-phosphate + H2O + NAD+ <=> 4-Phospho-D-erythronate + 2 H+ + NADH in the cytosol. Erythrose 4-phosphate dehydrogenase (EC 1.2.1.72), encoded by Aliivibrio_finisterrensis_MAG_02__testmultiplegenomes.RAST.CDS.4062.
- 4-Phospho-D-erythronate + NAD+ <=> H+ + NADH + 2-Oxo-3-hydroxy-4-phosphobutanoate in the cytosol. Erythronate 4-phosphate (4per) dehydrogenase (EC 1.1.1.290), encoded by Aliivibrio_finisterrensis_MAG_02__testmultiplegenomes.RAST.CDS.2905.
- L-glutamate + 2-Oxo-3-hydroxy-4-phosphobutanoate <=> 2-Oxoglutarate + O-Phospho-4-hydroxy-L-threonine in the cytosol. O-Phospho-4-hydroxy-L-threonine:2-oxoglutarate aminotransferase (EC 2.6.1.52), encoded by Aliivibrio_finisterrensis_MAG_02__testmultiplegenomes.RAST.CDS.4035.
- H2O + O-Phospho-4-hydroxy-L-threonine => 4-Hydroxy-L-threonine + phosphate in the cytosol. 4-Hydroxy-L-threonine synthase (EC 4.2.3, 4.2.3.1), encoded by Aliivibrio_finisterrensis_MAG_02__testmultiplegenomes.RAST.CDS.2138.
- NAD+ + O-Phospho-4-hydroxy-L-threonine <=> 2-Amino-3-oxo-4-phosphonooxybutyrate + H+ + NADH in the cytosol. NAD-dependent threonine 4-phosphate dehydrogenase, encoded by Aliivibrio_finisterrensis_MAG_02__testmultiplegenomes.RAST.CDS.4892.
- NAD+ + O-Phospho-4-hydroxy-L-threonine <=> 3-Amino-2-oxopropyl phosphate + CO2 + NADH in the cytosol. 4-(phosphonooxy)threonine:NAD oxidoreductase, encoded by Aliivibrio_finisterrensis_MAG_02__testmultiplegenomes.RAST.CDS.4892.
- 3-Amino-2-oxopropyl phosphate + 1-deoxy-D-xylulose 5-phosphate => 2 H2O + H+ + Pyridoxine 5-phosphate + phosphate in the cytosol. pyridoxine 5-phosphate synthase, encoded by Aliivibrio_finisterrensis_MAG_02__testmultiplegenomes.RAST.CDS.2107.
- O2 + Pyridoxine 5-phosphate => Hydrogen peroxide + Pyridoxal 5-phosphate in the cytosol. Pyridoxine 5-Phosphate Oxidase, encoded by Aliivibrio_finisterrensis_MAG_02__testmultiplegenomes.RAST.CDS.4794.
- H2O + Pyridoxal 5-phosphate => phosphate + Pyridoxal in the cytosol. Pyridoxal 5-Phosphate Phosphatase (EC 3.1.3.74), encoded by Aliivibrio_finisterrensis_MAG_02__testmultiplegenomes.RAST.CDS.3905.
- ATP + Pyridoxal => ADP + H+ + Pyridoxal 5-phosphate in the cytosol. Pyridoxal Kinase (EC 2.7.1.35), encoded by Aliivibrio_finisterrensis_MAG_02__testmultiplegenomes.RAST.CDS.5414.
- NAD+ + Pyridoxine 5-phosphate => H+ + NADH + Pyridoxal 5-phosphate in the cytosol. pyridoxine 5-phosphate oxidase (anaerboic, no gene assigned.
- ATP + Pyridoxamine => ADP + H+ + Pyridoxamine 5-phosphate in the cytosol. Pyridoxamine Kinase (EC 2.7.1.35), encoded by Aliivibrio_finisterrensis_MAG_02__testmultiplegenomes.RAST.CDS.5414.
- H2O + O2 + Pyridoxamine 5-phosphate => Hydrogen peroxide + Ammonium + Pyridoxal 5-phosphate in the cytosol. Pyridoxamine 5-Phosphate Oxidase, encoded by Aliivibrio_finisterrensis_MAG_02__testmultiplegenomes.RAST.CDS.4794.
- ATP + Pyridoxine => ADP + H+ + Pyridoxine 5-phosphate in the cytosol. Pyridoxine Kinase (EC 2.7.1.35), encoded by Aliivibrio_finisterrensis_MAG_02__testmultiplegenomes.RAST.CDS.5414.

Genes: Aliivibrio_finisterrensis_MAG_02__testmultiplegenomes.RAST.CDS.2138, Aliivibrio_finisterrensis_MAG_02__testmultiplegenomes.RAST.CDS.4062, Aliivibrio_finisterrensis_MAG_02__testmultiplegenomes.RAST.CDS.4035, Aliivibrio_finisterrensis_MAG_02__testmultiplegenomes.RAST.CDS.4794, Aliivibrio_finisterrensis_MAG_02__testmultiplegenomes.RAST.CDS.2107, Aliivibrio_finisterrensis_MAG_02__testmultiplegenomes.RAST.CDS.2905, Aliivibrio_finisterrensis_MAG_02__testmultiplegenomes.RAST.CDS.4892, Aliivibrio_finisterrensis_MAG_02__testmultiplegenomes.RAST.CDS.5414, Aliivibrio_finisterrensis_MAG_02__testmultiplegenomes.RAST.CDS.3905